Nucleotide-sugar metabolism in Lactobacillus selangorensis

Class: Carbohydrate metabolism. Proteins placed by automatic annotation (unreviewed entries).

Member: UTP--glucose-1-phosphate uridylyltransferase (EC 2.7.7.9). Genes: IV40_GL001156 (A0A0R2FI96)
  alpha-D-glucose 1-phosphate + UTP + H(+) = UDP-alpha-D-glucose + diphosphate [RHEA:19889]
